# Dus4l
Organism: Rattus norvegicus (translated from human by orthology)
Identifier: D4A0T1

Regulation collected from pathway and interaction resources:
A0A0G2JSI8 regulates transcription of Dus4l [HTRIdb; PMID 20610535]